N-acetylmuramate degradation in Streptomyces palmae

Class: Amino-sugar metabolism. Proteins placed by automatic annotation (unreviewed entries).

Member: N-acetylmuramic acid 6-phosphate etherase (EC 4.2.1.126). Genes: murQ (E4099_27375, A0A4Z0GBU2)
  N-acetyl-D-muramate 6-phosphate + H2O = N-acetyl-D-glucosamine 6-phosphate + (R)-lactate [RHEA:26410]
